Glycolysis in Erwinia toletana DAPP PG 735
Subsystem of EMBL GEMs Erwinia toletana DAPP PG 735, a genome-scale metabolic model of Erwinia toletana DAPP PG 735. It holds 3 reactions and 4 genes.
The model file names no subsystems; reactions are grouped by the subsystem or pathway that their identifiers have in BiGG, VMH, KEGG or MetaCyc, so a group may be only a fragment of its pathway.

1. Dehydrogluconokinase (2DHGLCK), EC 2.7.1.13
   ATP + 2 H+ + 2-Dehydro-D-gluconate -> ADP + 6-Phospho-2-dehydro-D-gluconate  (cytosol)
   Genes: WP_017799774.1

2. Phosphogluconate 2 dehydrogenase (PGLCNDH), EC 1.1.1.43
   NADPH + 6-Phospho-2-dehydro-D-gluconate <-> 6-Phospho-D-gluconate + 2 H+ + NADP+  (cytosol)
   Genes: WP_083865618.1

3. GADktpp, EC 1.1.99.3
   FAD [cytosol] + D-Gluconate [periplasm] <-> FADH2 [cytosol] + 2-Dehydro-D-gluconate [periplasm]
   Genes: WP_026111422.1 and WP_026111423.1

Genes: WP_017799774.1, WP_026111422.1, WP_026111423.1, WP_083865618.1